Organism: Glycine max
Source: MapMan bin assignment (MapMan store resource 533)

Genes assigned to this bin (13):
- glyma.03g073800
- LOC100776085 (probable sugar phosphate/phosphate translocator At3g14410)
- LOC100779373 (probable sugar phosphate/phosphate translocator At3g17430)
- LOC100779948 (probable sugar phosphate/phosphate translocator At1g48230)
- LOC100786399 (probable sugar phosphate/phosphate translocator At3g17430)
- LOC100790274 (probable sugar phosphate/phosphate translocator At2g25520)
- LOC100797117 (probable sugar phosphate/phosphate translocator At5g25400)
- LOC100798271 (probable sugar phosphate/phosphate translocator At3g17430)
- LOC100809504 (probable sugar phosphate/phosphate translocator At5g25400)
- LOC100812996 (probable sugar phosphate/phosphate translocator At1g48230)
- LOC100814481 (probable sugar phosphate/phosphate translocator At3g17430)
- LOC100815504 (triose-phosphate transporter family protein)
- LOC100819900 (probable sugar phosphate/phosphate translocator At3g14410)

MapMan bin: Solute transport > carrier-mediated transport > DMT superfamily > NST-TPT group > nucleotide sugar transporter (UAfT)
Identifier: 24.2.1.1.10
Parent bin: Solute transport > carrier-mediated transport > DMT superfamily > NST-TPT group
